L-leucine degradation in Puccinia graminis f. sp. tritici CRL 75-36-700-3

Class: Amino-acid degradation. Proteins placed by automatic annotation (unreviewed entries).

Sub-pathway: (S)-3-hydroxy-3-methylglutaryl-CoA from 3-isovaleryl-CoA
Step 2 of 3: methylcrotonoyl-CoA carboxylase (EC 6.4.1.4). Genes: PGTG_16677 (E3L276)
  3-methylbut-2-enoyl-CoA + hydrogencarbonate + ATP = 3-methyl-(2E)-glutaconyl-CoA + ADP + phosphate + H(+) [RHEA:13589]
